AMP biosynthesis via salvage pathway in Flavobacterium sinopsychrotolerans

Class: Purine metabolism. Proteins placed by automatic annotation (unreviewed entries).

Sub-pathway: AMP from ADP
Step 1 of 1: adenylate kinase (EC 2.7.4.3). Genes: adk (SAMN04487942_3186, A0A1H8R349)
  AMP + ATP = 2 ADP [RHEA:12973]

Sub-pathway: AMP from adenine
Step 1 of 1: adenine phosphoribosyltransferase (EC 2.4.2.7). Genes: apt (SAMN04487942_2125, A0A1H8MZR6)
  AMP + diphosphate = 5-phospho-alpha-D-ribose 1-diphosphate + adenine [RHEA:16609]
